MapMan bin: Protein modification > phosphorylation > TKL protein kinase superfamily > URK kinase families > protein kinase (URK-2)
Species: Solanum lycopersicum
Database: MapMan bin assignment (MapMan store resource 539)
Identifier: 18.4.1.29.2
Parent bin: Protein modification > phosphorylation > TKL protein kinase superfamily > URK kinase families

Genes assigned to this bin (1):
- Solyc05g005660
